# Pyruvate metabolism - Methanobrevibacter olleyae
KEGG pathway mol00620
Organism: Methanobrevibacter olleyae (Prokaryotes > Archaea > Methanobacteriota > Methanobrevibacter)
Genes are placed on KEGG's reference pathway by orthology. The organism may not use every step.
Class: Metabolism > Carbohydrate metabolism

Reactions
  Pyruvate <=> Acetyl-CoA. 2 Reduced ferredoxin + Acetyl-CoA + CO2 + 2 H+ <=> 2 Oxidized ferredoxin + Pyruvate + CoA (R01196, EC 1.2.7.1, 1.2.7.11). Catalysed by pyruvate ferredoxin oxidoreductase alpha subunit: YLM1_0216; pyruvate ferredoxin oxidoreductase beta subunit: YLM1_0217; pyruvate ferredoxin oxidoreductase delta subunit: YLM1_0215; pyruvate ferredoxin oxidoreductase gamma subunit: YLM1_0214; 2-oxoglutarate/2-oxoacid ferredoxin oxidoreductase subunit alpha: YLM1_1287; 2-oxoglutarate/2-oxoacid ferredoxin oxidoreductase subunit beta: YLM1_1286.
  Enzyme N6-(dihydrolipoyl)lysine <=> Enzyme N6-(lipoyl)lysine. Enzyme N6-(dihydrolipoyl)lysine + NAD+ <=> Enzyme N6-(lipoyl)lysine + NADH + H+ (R07618, EC 1.8.1.4). Catalysed by dihydrolipoyl dehydrogenase: YLM1_0141.
  Oxaloacetate <=> (S)-Malate. (S)-Malate + NAD+ <=> Oxaloacetate + NADH + H+ (R00342, EC 1.1.1.37). Catalysed by malate dehydrogenase: YLM1_0649.
  Pyruvate <=> Phosphoenolpyruvate. ATP + Pyruvate + H2O <=> AMP + Phosphoenolpyruvate + Orthophosphate (R00199, EC 2.7.9.2). Catalysed by pyruvate, water dikinase: YLM1_1353.
  Acetate <=> Acetyl-CoA. ATP + Acetate + CoA <=> ADP + Acetyl-CoA + Orthophosphate (R00229, EC 6.2.1.13). Catalysed by acetate---CoA ligase (ADP-forming): YLM1_1056.
  Acetate <=> Acetyl adenylate. ATP + Acetate <=> Diphosphate + Acetyl adenylate (R00316, EC 6.2.1.1). Catalysed by acetyl-CoA synthetase: YLM1_0935.
  Acetyl adenylate <=> Acetyl-CoA. Acetyl adenylate + CoA <=> AMP + Acetyl-CoA (R00236, EC 6.2.1.1). Catalysed by acetyl-CoA synthetase: YLM1_0935.
  Acetyl-CoA => Acetoacetyl-CoA. 2 Acetyl-CoA <=> CoA + Acetoacetyl-CoA (R00238, EC 2.3.1.9). Catalysed by acetyl-CoA C-acetyltransferase: YLM1_1129.
  Acetyl-CoA => (R)-2-Hydroxybutane-1,2,4-tricarboxylate. Acetyl-CoA + H2O + 2-Oxoglutarate <=> (R)-2-Hydroxybutane-1,2,4-tricarboxylate + CoA (R00271, EC 2.3.3.14). Catalysed by methanogen homocitrate synthase: YLM1_0056.
  Pyruvate => Oxaloacetate. ATP + Pyruvate + HCO3- <=> ADP + Orthophosphate + Oxaloacetate (R00344, EC 6.4.1.1). Catalysed by pyruvate carboxylase subunit A: YLM1_0434; pyruvate carboxylase subunit B: YLM1_1339.
  Acetyl-CoA => alpha-Isopropylmalate. alpha-Isopropylmalate + CoA <=> Acetyl-CoA + 3-Methyl-2-oxobutanoic acid + H2O (R01213, EC 2.3.3.13). Catalysed by 2-isopropylmalate synthase: YLM1_1661.
  (S)-Malate <=> Fumarate. (S)-Malate <=> Fumarate + H2O (R01082, EC 4.2.1.2). Catalysed by fumarate hydratase subunit alpha: YLM1_0334, YLM1_0220; fumarate hydratase subunit beta: YLM1_0430, YLM1_1350.
  Acetaldehyde <=> Acetate. Acetaldehyde + NAD+ + H2O <=> Acetate + NADH + H+ (R00710, EC 1.2.1.3). Catalysed by aldehyde dehydrogenase (NAD+): YLM1_1594.
  Ethanol <=> Acetaldehyde. Ethanol + NAD+ <=> Acetaldehyde + NADH + H+ (R00754, EC 1.1.1.1). Catalysed by alcohol dehydrogenase, propanol-preferring: YLM1_1229.
  (R)-S-Lactoylglutathione => (R)-Lactate. (R)-S-Lactoylglutathione + H2O <=> Glutathione + (R)-Lactate (R01736, EC 3.1.2.6). Catalysed by hydroxyacylglutathione hydrolase: YLM1_1468.
  (S)-Lactaldehyde => (S)-Lactate. (S)-Lactaldehyde + NAD+ + H2O <=> (S)-Lactate + NADH + H+ (R01446, EC 1.2.1.22). Catalysed by lactaldehyde dehydrogenase: YLM1_0314.

Compounds on the reference map, across all species
Pyruvate; Acetyl-CoA; Acetate; Oxaloacetate; Succinate; Formate; Thiamin diphosphate; Phosphoenolpyruvate; Malonyl-CoA; Acetaldehyde; Fumarate; (S)-Malate; (S)-Lactate; Acetyl phosphate; (R)-Lactate; Acetoacetyl-CoA; (S)-Lactaldehyde; Ethanol; Methylglyoxal; (R)-Lactaldehyde; (R)-2-Hydroxybutane-1,2,4-tricarboxylate; (R)-2-Ethylmalate; alpha-Isopropylmalate; Acetylenedicarboxylate; (R)-S-Lactoylglutathione; 2-Hydroxyethylenedicarboxylate; 2-(alpha-Hydroxyethyl)thiamine diphosphate; Acetyl adenylate; 2-Propylmalate; Enzyme N6-(lipoyl)lysine; Enzyme N6-(dihydrolipoyl)lysine; [Dihydrolipoyllysine-residue acetyltransferase] S-acetyldihydrolipoyllysine

Modules complete in this genome
  Pyruvate oxidation, pyruvate => acetyl-CoA (M00307)

Related pathways
  Glycolysis / Gluconeogenesis; Citrate cycle (TCA cycle); Fatty acid biosynthesis; Alanine, aspartate and glutamate metabolism; Glycine, serine and threonine metabolism; Valine, leucine and isoleucine biosynthesis; Lysine biosynthesis; Glyoxylate and dicarboxylate metabolism; Propanoate metabolism; Butanoate metabolism; Nicotinate and nicotinamide metabolism
